Organism: Manihot esculenta
Source: MapMan bin assignment (MapMan store resource 540)

Aminotransferase (6):
- LOC110605897 (branched-chain-amino-acid aminotransferase 2, chloroplastic)
- LOC110606928
- LOC110614661 (branched-chain-amino-acid aminotransferase 2, chloroplastic)
- LOC110614665 (branched-chain-amino-acid aminotransferase 2, chloroplastic)
- LOC110628677
- LOC110628991

Alpha-keto dehydrogenase complex (5):
- LOC110602490 (2-oxoisovalerate dehydrogenase subunit beta 1, mitochondrial)
- LOC110609693 (2-oxoisovalerate dehydrogenase subunit alpha 1, mitochondrial)
- LOC110612064 (lipoamide acyltransferase component of branched-chain alpha-keto acid dehydrogenase complex, mitochondrial)
- LOC110612238 (dihydrolipoyl dehydrogenase 1, mitochondrial)
- LOC110628193 (2-oxoisovalerate dehydrogenase subunit alpha 2, mitochondrial)

Isovaleryl-CoA-dehydrogenase (1):
- LOC110626539 (isovaleryl-CoA dehydrogenase, mitochondrial)

3-hydroxyisobutyryl-CoA hydrolase (2):
LOC110617013, LOC110625311

Leucine (6):
- LOC110628755 (hydroxymethylglutaryl-CoA lyase, mitochondrial)
- LOC110619263 (probable enoyl-CoA hydratase 2, mitochondrial)
- LOC110623394 (hydroxymethylglutaryl-CoA lyase, mitochondrial)
- LOC110619294 (methylcrotonoyl-CoA carboxylase beta chain, mitochondrial)
- LOC110615247 (methylcrotonoyl-CoA carboxylase subunit alpha, mitochondrial)
- LOC110609510 (hydroxymethylglutaryl-CoA lyase, mitochondrial)

Valine (5):
- LOC110630327 (uncharacterized LOC110630327)
- LOC110619537 (methylmalonate-semialdehyde dehydrogenase [acylating], mitochondrial)
- LOC110623864 (methylmalonate-semialdehyde dehydrogenase [acylating], mitochondrial)
- LOC110624882 (methylmalonate-semialdehyde dehydrogenase [acylating], mitochondrial)
- manes.14g124100

Isoleucine (1):
- manes.14g124100

Acyl-CoA dehydrogenase oxidation (3):
- LOC110626577 (electron transfer flavoprotein-ubiquinone oxidoreductase, mitochondrial)
- LOC110600748 (electron transfer flavoprotein subunit alpha, mitochondrial)
- LOC110610325 (electron transfer flavoprotein subunit beta, mitochondrial)

MapMan bin: Amino acid metabolism > amino acid degradation > branched-chain amino acids
Identifier: 4.6.7
Parent bin: Amino acid metabolism > amino acid degradation
Child terms with annotated genes: Amino acid metabolism > amino acid degradation > branched-chain amino acids > branched-chain aminotransferase (BCAT) (6); Amino acid metabolism > amino acid degradation > branched-chain amino acids > branched-chain alpha-keto acid dehydrogenase complex (5); Amino acid metabolism > amino acid degradation > branched-chain amino acids > isovaleryl-CoA-dehydrogenase (IVDH) (1); Amino acid metabolism > amino acid degradation > branched-chain amino acids > 3-hydroxyisobutyryl-CoA hydrolase (CHY) (2); Amino acid metabolism > amino acid degradation > branched-chain amino acids > leucine (6); Amino acid metabolism > amino acid degradation > branched-chain amino acids > valine (5); Amino acid metabolism > amino acid degradation > branched-chain amino acids > isoleucine (1); Amino acid metabolism > amino acid degradation > branched-chain amino acids > acyl-CoA dehydrogenase oxidation (3)
